# Protein biosynthesis > translation initiation > mRNA loading > eIF4F mRNA unwinding complex > component eIF4E

Organism: Chenopodium quinoa
Source: MapMan bin assignment (MapMan store resource 546)

Genes assigned to this bin (1):
- aur62035821-ra

Identifier: 17.3.2.3.1
Parent bin: Protein biosynthesis > translation initiation > mRNA loading > eIF4F mRNA unwinding complex
